Organism: Desulfocucumis palustris. Proteins placed by automatic annotation (unreviewed entries).

Member: 7-cyano-7-deazaguanine synthase (EC 6.3.4.20). Genes: queC (DCCM_0011, A0A2L2X6Q0)
  7-carboxy-7-carbaguanine + NH4(+) + 2 ATP = 7-cyano-7-carbaguanine + 2 AMP + 2 diphosphate + 2 H(+) [RHEA:27982]

Pathway: 7-cyano-7-deazaguanine biosynthesis (purine metabolism) in Desulfocucumis palustris.
